Organism: Actinomyces bowdenii. Proteins placed by automatic annotation (unreviewed entries).

Sub-pathway: D-alanine from L-alanine
Step 1 of 1: alanine racemase (EC 5.1.1.1). Genes: alr (EII10_00820, A0A3P1VB63)
  L-alanine = D-alanine [RHEA:20249]

Pathway: D-alanine biosynthesis (amino-acid biosynthesis) in Actinomyces bowdenii.
